# Cationic antimicrobial peptide (CAMP) resistance - Treponema pallidum subsp. pallidum Nichols
KEGG pathway tpa01503
Organism: Treponema pallidum subsp. pallidum Nichols (Prokaryotes > Bacteria > Spirochaetota > Treponema)
Projected from a reference pathway through KEGG orthologs, so not all of it need apply to this organism.
Class: Human Diseases > Drug resistance: antimicrobial

## Genes
- TP_0247: N-acetylmuramoyl-L-alanine amidase (amiA) [K01448; EC 3.5.1.28]
- TP_0947: peptidyl-prolyl cis-trans isomerase, cyclophilin-binding (cyp) [K03767; EC 5.2.1.8]
